One subsystem of EMBL GEMs Acinetobacter brisouii CIP 110357, a genome-scale metabolic model of Acinetobacter brisouii CIP 110357: 12 reactions and 14 genes.
The model file names no subsystems; reactions are grouped by the subsystem or pathway that their identifiers have in BiGG, VMH, KEGG or MetaCyc, so a group may be only a fragment of its pathway.

- Acetate + ATP ⇌ Acetyl phosphate + ADP in the cytosol. Acetate kinase (EC 2.7.2.15), encoded by purT or P255_RS02455.
- Acetyl-CoA + Phosphate ⇌ Acetyl phosphate + CoA in the cytosol. Phosphotransacetylase (EC 2.3.1.8), encoded by pta.
- Acetate + ATP + CoA → Acetyl-CoA + AMP + Diphosphate in the cytosol. Acetyl-CoA synthetase (EC 6.2.1.1), encoded by acs.
- Acetaldehyde + CoA + NAD+ ⇌ Acetyl-CoA + H+ + NADH in the cytosol. Acetaldehyde dehydrogenase (acetylating) (EC 1.2.1.10), encoded by P255_RS07840 or P255_RS06240.
- Acetyl-CoA + 2 H+ + 2 NADH → CoA + Ethanol + 2 NAD+ in the cytosol. Acetaldehyde dehydrogenase, encoded by P255_RS07840.
- Ethanol + NAD+ ⇌ Acetaldehyde + H+ + NADH in the cytosol. Alcohol dehydrogenase (ethanol) (EC 1.1.1.71), encoded by acuI or P255_RS07840 or mdh or adhP or P255_RS06925.
- Acetaldehyde + H+ + NADH → Ethanol + NAD+ in the cytosol. Alcohol dehydrogenase  reverse rxn  acetaldehyde   ethanol (EC 1.1.1.71), encoded by acuI or P255_RS07840 or adhP.
- Acetate + Succinyl-CoA ⇌ Acetyl-CoA + Succinate in the cytosol. Succinyl-CoA:acetate CoA transferase (EC 2.8.3.18), encoded by P255_RS13430 or P255_RS00590.
- Acetol + H+ + NADPH → (S)-Propane-1,2-diol + NADP+ in the cytosol. Aldose reductase (acetol), no gene assigned.
- FAD + L-Malate → FADH2 + Oxaloacetate in the cytosol. (S)-Malate:(acceptor) oxidoreductase (EC 1.1.5.4), encoded by mqo.
- Reduced glutathione + D-Lactaldehyde + NAD+ ⇌ H+ + (R)-S-Lactoylglutathione + NADH in the cytosol. D-Lactaldehyde NAD+ oxidoreductase (glutathione-formylating), encoded by P255_RS06925.
- D-Lactate + NAD+ ⇌ H+ + NADH + Pyruvate in the cytosol. D-lactate dehydrogenase (EC 1.1.1.28), encoded by dld.

Genes: P255_RS07840, P255_RS06240, purT, P255_RS02455, acs, acuI, adhP, mdh, P255_RS06925, mqo, dld, pta, P255_RS13430, P255_RS00590

Subsystem: Pyruvate metabolism